# Polyketide sugar unit biosynthesis - Cardinium endosymbiont cEper1 of Encarsia pergandiella
KEGG pathway che00523
Organism: Cardinium endosymbiont cEper1 of Encarsia pergandiella (Prokaryotes > Bacteria > Bacteroidota > Cardinium)
Derived from the reference map by orthology, which does not show that the pathway is active here.
Class: Metabolism > Metabolism of terpenoids and polyketides

## dTDP-L-Rha biosynthesis, Glc-1P => dTDP-L-Rha (module M00793, partly present)
(1) D-Glucose 1-phosphate => dTDP-glucose. Reaction R02328. No gene is listed for this step.
(2) dTDP-glucose => dTDP-4-oxo-6-deoxy-D-glucose. dTDP-glucose <=> dTDP-4-oxo-6-deoxy-D-glucose + H2O (R06513, EC 4.2.1.46). Catalysed by dTDP-glucose 4,6-dehydratase: rffG (CAHE_0776).
(3) dTDP-4-oxo-6-deoxy-D-glucose <=> dTDP-4-dehydro-beta-L-rhamnose (R06514, EC 5.1.3.13). Catalysed by dTDP-4-dehydrorhamnose 3,5-epimerase: rfbC (CAHE_0107).
(4) dTDP-4-dehydro-beta-L-rhamnose => dTDP-L-rhamnose. dTDP-L-rhamnose + NADP+ <=> dTDP-4-dehydro-beta-L-rhamnose + NADPH + H+ (R02777, EC 1.1.1.133). Catalysed by dTDP-4-dehydrorhamnose reductase: spsK (CAHE_0710).
